N(7)-methylguanine-tRNA biosynthesis in Halomonas organivorans

Class: tRNA modification. Proteins placed by automatic annotation (unreviewed entries).

Member: tRNA (guanine(46)-N(7))-methyltransferase (EC 2.1.1.33). Genes: trmB (FHR96_002245, A0A7W5G6D3)
  guanosine(46) in tRNA + S-adenosyl-L-methionine = N(7)-methylguanosine(46) in tRNA + S-adenosyl-L-homocysteine [RHEA:42708]
